Organism: Durio zibethinus
Source: MapMan bin assignment (PLAZA 5.0)

Genes assigned to this bin (2):
- Duzib268G0503
- Duzib187G1701

MapMan bin: Protein biosynthesis > translation elongation > eEF2 mRNA-translocation factor activity > mRNA-translocation factor (eEF2)
Identifier: 17.5.2.1
Parent bin: Protein biosynthesis > translation elongation > eEF2 mRNA-translocation factor activity
